Organism: Thauera aminoaromatica. Proteins placed by automatic annotation (unreviewed entries).

Sub-pathway: acetyl-CoA from acetate
Step 1 of 2: acetate kinase (EC 2.7.2.1). Genes: ackA (Tmz1t_3608, C4KDN5)
  acetate + ATP = acetyl phosphate + ADP [RHEA:11352]

Pathway: acetyl-CoA biosynthesis (metabolic intermediate biosynthesis) in Thauera aminoaromatica.
